EMBL GEMs Borrelia afzelii HLJ01: Transport, Inner Membrane
Organism: Borrelia afzelii HLJ01
39 reactions and 4 genes.
The model file names no subsystems; reactions are grouped by the subsystem or pathway that their identifiers have in BiGG, VMH, KEGG or MetaCyc, so a group may be only a fragment of its pathway.

1. 2-Acyl-sn-glycero-3-phosphoethanolamine (n-C12:0) transporter via facilitated diffusion (periplasm)
   2-Acyl-sn-glycero-3-phosphoethanolamine (n-C12:0) [periplasm] => 2-Acyl-sn-glycero-3-phosphoethanolamine (n-C12:0) [cytosol]

2. 2-Acyl-sn-glycero-3-phosphoethanolamine (n-C16:0) transporter via facilitated diffusion (periplasm)
   2-Acyl-sn-glycero-3-phosphoethanolamine (n-C16:0) [periplasm] => 2-Acyl-sn-glycero-3-phosphoethanolamine (n-C16:0) [cytosol]

3. 2-Acyl-sn-glycero-3-phosphoethanolamine (n-C16:1) transporter via facilitated diffusion (periplasm)
   2-Acyl-sn-glycero-3-phosphoethanolamine (n-C16:1) [periplasm] => 2-Acyl-sn-glycero-3-phosphoethanolamine (n-C16:1) [cytosol]

4. 2-Acyl-sn-glycero-3-phosphoethanolamine (n-C18:0) transporter via facilitated diffusion (periplasm)
   2-Acyl-sn-glycero-3-phosphoethanolamine (n-C18:0) [periplasm] => 2-Acyl-sn-glycero-3-phosphoethanolamine (n-C18:0) [cytosol]

5. 2-Acyl-sn-glycero-3-phosphoethanolamine (n-C18:1) transporter via facilitated diffusion (periplasm)
   2-Acyl-sn-glycero-3-phosphoethanolamine (n-C18:1) [periplasm] => 2-Acyl-sn-glycero-3-phosphoethanolamine (n-C18:1) [cytosol]

6. 2-oxobutanoate transport out via proton symport (periplasm)
   2-Oxobutanoate [cytosol] + H+ [cytosol] => H+ [periplasm] + 2-Oxobutanoate [periplasm]

7. 3OXOADPt LPAREN pp RPAREN
   H+ [periplasm] + 3-Oxoadipate [periplasm] <=> H+ [cytosol] + 3-Oxoadipate [cytosol]

8. 4-hydroxy-L-threonine transport
   H+ [periplasm] + 4-Hydroxy-L-threonine [periplasm] <=> 4-Hydroxy-L-threonine [cytosol] + H+ [cytosol]

9. Acetate reversible transport via proton symport (periplasm)
   Acetate [periplasm] + H+ [periplasm] <=> Acetate [cytosol] + H+ [cytosol]

10. D-alanyl-D-alanine (DalaDala) transport via ABC system (periplasm)
   ATP [cytosol] + H2O [cytosol] + D-Alanyl-D-alanine [periplasm] => ADP [cytosol] + D-Alanyl-D-alanine [cytosol] + H+ [cytosol] + Phosphate [cytosol]

11. Butyrate transport via proton symport, reversible (periplasm)
   Butyrate (n-C4:0) [periplasm] + H+ [periplasm] <=> Butyrate (n-C4:0) [cytosol] + H+ [cytosol]

12. CO2 transporter via diffusion (periplasm)
   CO2 [periplasm] <=> CO2 [cytosol]
   Genes: none (spontaneous)

13. Chromate transport via ABC system (periplasm)
   ATP [cytosol] + H2O [cytosol] + Chromate [periplasm] => ADP [cytosol] + H+ [cytosol] + Phosphate [cytosol] + Chromate [cytosol]

14. D-alanine transport in via proton symport (periplasm)
   D-Alanine [periplasm] + H+ [periplasm] => D-Alanine [cytosol] + H+ [cytosol]

15. Ethanol reversible transport via diffusion (periplasm)
   Ethanol [periplasm] <=> Ethanol [cytosol]
   Genes: none (spontaneous)

16. Iron (III) transport via ABC system (GTP) (periplasm)
   GTP [cytosol] + H2O [cytosol] + Fe3+ [periplasm] => Fe3+ [cytosol] + GDP [cytosol] + H+ [cytosol] + Phosphate [cytosol]

17. D-glucose transport via PEP:Pyr PTS (periplasm)
   Phosphoenolpyruvate [cytosol] + D-Glucose [periplasm] => D-Glucose 6-phosphate [cytosol] + Pyruvate [cytosol]
   Genes: KCI68_RS02790 and WP_004789421.1

18. Pyruvate reversible transport via proton symport (periplasm)
   H+ [periplasm] + Pyruvate [periplasm] <=> H+ [cytosol] + Pyruvate [cytosol]

19. Glycerol transport via channel (periplasm)
   Glycerol [cytosol] <=> Glycerol [periplasm]
   Genes: none (spontaneous)

20. Guanine transport in via proton symport (periplasm)
   Guanine [periplasm] + H+ [periplasm] => Guanine [cytosol] + H+ [cytosol]

21. H2O transport via diffusion (periplasm)
   H2O [periplasm] <=> H2O [cytosol]
   Genes: none (spontaneous)

22. H2s transport (periplasm)
   Hydrogen sulfide [cytosol] => Hydrogen sulfide [periplasm]
   Genes: none (spontaneous)

23. Hydrogen transport diffusion (periplasm)
   H2 [periplasm] <=> H2 [cytosol]
   Genes: none (spontaneous)

24. L-isoleucine transport via ABC system (periplasm)
   ATP [cytosol] + H2O [cytosol] + L-Isoleucine [periplasm] => ADP [cytosol] + H+ [cytosol] + L-Isoleucine [cytosol] + Phosphate [cytosol]

25. L-alanyl-L-glutamate transport in via proton symport (periplasm)
   L-alanine-L-glutamate [periplasm] + H+ [periplasm] => L-alanine-L-glutamate [cytosol] + H+ [cytosol]

26. L-lysine transport in via proton symport (periplasm)
   H+ [periplasm] + L-Lysine [periplasm] => H+ [cytosol] + L-Lysine [cytosol]

27. Methanol reversible transport via diffusion (periplasm)
   Methanol [periplasm] <=> Methanol [cytosol]
   Genes: none (spontaneous)

28. Oxalate:Formate antiporter (periplasm)
   Formate [cytosol] + Oxalate [periplasm] <=> Oxalate [cytosol] + Formate [periplasm]

29. Phosphatidylethanolamine transport via ABC system (n-C12:0, periplasm)
   ATP [cytosol] + H2O [cytosol] + Phosphatidylethanolamine (didodecanoyl, n-C12:0) [cytosol] => ADP [cytosol] + H+ [cytosol] + Phosphate [cytosol] + Phosphatidylethanolamine (didodecanoyl, n-C12:0) [periplasm]
   Genes: WP_044052021.1

30. Phosphatidylethanolamine transport via ABC system (n-C16:0, periplasm)
   ATP [cytosol] + H2O [cytosol] + Phosphatidylethanolamine (dihexadecanoyl, n-C16:0) [cytosol] => ADP [cytosol] + H+ [cytosol] + Phosphate [cytosol] + Phosphatidylethanolamine (dihexadecanoyl, n-C16:0) [periplasm]
   Genes: WP_044052021.1

31. Phosphatidylethanolamine transport via ABC system (n-C16:1, periplasm)
   ATP [cytosol] + H2O [cytosol] + Phosphatidylethanolamine (dihexadec-9enoyl, n-C16:1) [cytosol] => ADP [cytosol] + H+ [cytosol] + Phosphate [cytosol] + Phosphatidylethanolamine (dihexadec-9enoyl, n-C16:1) [periplasm]
   Genes: WP_044052021.1

32. Phosphatidylethanolamine transport via ABC system (n-C18:0, periplasm)
   ATP [cytosol] + H2O [cytosol] + Phosphatidylethanolamine (dioctadecanoyl, n-C18:0) [cytosol] => ADP [cytosol] + H+ [cytosol] + Phosphate [cytosol] + Phosphatidylethanolamine (dioctadecanoyl, n-C18:0) [periplasm]
   Genes: WP_044052021.1

33. Phosphatidylethanolamine transport via ABC system (n-C18:1, periplasm)
   ATP [cytosol] + H2O [cytosol] + Phosphatidylethanolamine (dioctadec-11-enoyl, n-C18:1) [cytosol] => ADP [cytosol] + H+ [cytosol] + Phosphate [cytosol] + Phosphatidylethanolamine (dioctadec-11-enoyl, n-C18:1) [periplasm]
   Genes: WP_044052021.1

34. Pantothenate sodium symporter (periplasm)
   Sodium [periplasm] + (R)-Pantothenate [periplasm] => Sodium [cytosol] + (R)-Pantothenate [cytosol]
   Genes: panF

35. Na+/Propionate symporter (periplasm)
   Sodium [periplasm] + Propionate (n-C3:0) [periplasm] => Sodium [cytosol] + Propionate (n-C3:0) [cytosol]

36. L-Prolinylglycine (Pro-Gly) transport via ABC system (periplasm)
   ATP [cytosol] + H2O [cytosol] + L-Prolinylglycine [periplasm] => ADP [cytosol] + H+ [cytosol] + Phosphate [cytosol] + L-Prolinylglycine [cytosol]

37. Toluene transport via diffusion
   Toluene [periplasm] <=> Toluene [cytosol]

38. L-valine reversible transport via proton symport (periplasm)
   H+ [periplasm] + L-Valine [periplasm] <=> H+ [cytosol] + L-Valine [cytosol]

39. Zinc transport out via antiport (periplasm)
   Zinc [cytosol] + H+ [periplasm] + Potassium [periplasm] => H+ [cytosol] + Potassium [cytosol] + Zinc [periplasm]